Lagging strand synthesis

Organism: Triticum spelta subsp. spelta
Source: Plant Reactome R-TSP-9675885

Inferred computationally, by protein orthology, from the curated rice pathway; names of forms and residue numbers follow that pathway's proteins.

Parent pathway: DNA strand Elongation

Steps in order:

(1) Formation of Okazaki fragments
Processive complex → Processive complex:Okazaki fragment
Compartment: nucleoplasm
Catalyst: DNA polymerase delta tetramer, DNA-directed DNA polymerase activity (EC 2.7.7.7)
Where:
  Processive complex = complex of DNA polymerase delta tetramer, RNA primer:DNA primer:origin duplex:PCNA homotrimer
  DNA polymerase delta tetramer = complex of Homologues of POLD1, Homologues of POLD2, Homologues of POLD3, Homologues of POLD4
  Homologues of POLD1 = any of TraesTSP4A01G228800, TraesTSP4D01G100100, TraesTSP4B01G103700
  Homologues of POLD2 = any of TraesTSP4D01G338100, TraesTSP4B01G343000, TraesTSP5A01G517600
  Homologues of POLD3 = any of TraesTSP3B01G180000, TraesTSP3A01G152500
  Homologues of POLD4 = any of TraesTSP5A01G322400, TraesTSP5B01G333400, TraesTSP5D01G338400
  RNA primer:DNA primer:origin duplex:PCNA homotrimer = complex of RNA primer:origin duplex:DNA primer, PCNA homotrimer
  RNA primer:origin duplex:DNA primer = complex of DNA primer, RNA primer:origin duplex:DNA polymerase alpha:primase complex
  RNA primer:origin duplex:DNA polymerase alpha:primase complex = complex of RNA primer, origin of replication, DNA polymerase alpha:primase
  DNA polymerase alpha:primase = complex of Homologues of POLA1, Homologues of POLA2, Homologues of POLA3, Ghost homologue of POLA4
  Homologues of POLA1 = any of TraesTSP3B01G447300, TraesTSP3A01G404800, TraesTSP3D01G403800, TraesTSP3A01G404700, TraesTSP3B01G447200, TraesTSP3D01G403700
  Homologues of POLA2 = any of TraesTSP7A01G488900, TraesTSP7D01G483300, TraesTSP7B01G379300
  Homologues of POLA3 = any of TraesTSP2A01G306500, TraesTSP2B01G331300, TraesTSP2D01G310800
  PCNA homotrimer = complex of 3 Homologues of PCNA
  Homologues of PCNA = any of TraesTSP2D01G394400, TraesTSP2B01G416600, TraesTSP6B01G447100, TraesTSP6A01G361800, TraesTSP2A01G392500, TraesTSP6D01G383200
  Processive complex:Okazaki fragment = complex of Processive complex, Okazaki fragment
Follows, from another pathway: Formation of Processive complex (in Leading strand synthesis)
Next: step 2

(2) Formation of Flap intermediate
Processive complex:Okazaki fragment → Processive complex:Okazaki fragment:Flap
Compartment: nucleoplasm
Where:
  Processive complex:Okazaki fragment:Flap = complex of Processive complex:Okazaki fragment, Flap
Next: step 3

(3) Binding of RPA to the Flap
RPA-C + Processive complex:Okazaki fragment:Flap → Processive complex:Okazaki fragment:Flap:RPA heterotrimer
Compartment: nucleoplasm
Where:
  RPA-C = complex of Ghost homologue of RPA3, Homologues of RPA1C, Homologues of RPA2C
  Homologues of RPA1C = any of TraesTSP1D01G041200, TraesTSP1A01G040900, TraesTSP1D01G101200, TraesTSP1B01G111200, TraesTSP1D01G112000, TraesTSP1A01G120500, TraesTSP1B01G041500, TraesTSP1A01G099800
  Homologues of RPA2C = any of TraesTSP7D01G463900, TraesTSP7A01G465700, TraesTSP7B01G357600
  Processive complex:Okazaki fragment:Flap:RPA heterotrimer = complex of Processive complex:Okazaki fragment:Flap, RPA-C

Genes (40): TraesTSP1A01G040900, TraesTSP1A01G099800, TraesTSP1A01G120500, TraesTSP1B01G041500, TraesTSP1B01G111200, TraesTSP1D01G041200, TraesTSP1D01G101200, TraesTSP1D01G112000, TraesTSP2A01G306500, TraesTSP2A01G392500, TraesTSP2B01G331300, TraesTSP2B01G416600, TraesTSP2D01G310800, TraesTSP2D01G394400, TraesTSP3A01G152500, TraesTSP3A01G404700, TraesTSP3A01G404800, TraesTSP3B01G180000, TraesTSP3B01G447200, TraesTSP3B01G447300, TraesTSP3D01G403700, TraesTSP3D01G403800, TraesTSP4A01G228800, TraesTSP4B01G103700, TraesTSP4B01G343000, TraesTSP4D01G100100, TraesTSP4D01G338100, TraesTSP5A01G322400, TraesTSP5A01G517600, TraesTSP5B01G333400, TraesTSP5D01G338400, TraesTSP6A01G361800, TraesTSP6B01G447100, TraesTSP6D01G383200, TraesTSP7A01G465700, TraesTSP7A01G488900, TraesTSP7B01G357600, TraesTSP7B01G379300, TraesTSP7D01G463900, TraesTSP7D01G483300